Putrescine biosynthesis II

Organism: Humulus lupulus
Source: Plant Reactome R-HLH-1119304; GO: obsolete putrescine biosynthetic process from arginine (GO:0033388)

Inferred computationally, by protein orthology, from the curated rice pathway; names of forms and residue numbers follow that pathway's proteins.

Part of: Amine and polyamine biosynthesis

Steps:

Step 1. Agmatine deiminase
Equation: AGM + H2O => NH3 + N-Carbamoylputrescine
Takes place in: cytosol
Catalysed by: HUMLU_hap_009820F.g2.t2, agmatine deiminase activity (EC 3.5.3.12)
Where:
  AGM = agmatinium(2+)

Genes (1): HUMLU_hap_009820F.g2.t2